Organism: Homo sapiens
Evidence: text mining, prediction, high-throughput screens or automatic expansion of pathway diagrams; not curated as such by hand

Text-mined or predicted regulation:
1. Transcription factors without a cited paper, each regulates transcription of [this gene product]: CEBPA, CTCF, EGR1, FOXA1, TAL1 [PAZAR, DoRothEA confidence D]

Intercellular roles and location: transmembrane

Target: SDIM1
Identifier: Q6ZPB5
Protein name: Stress-responsive DNAJB4-interacting membrane protein 1